A KEGG organism pathway
Organism: Candidatus Moanibacter tarae (Prokaryotes > Bacteria > Verrucomicrobiota > Moanibacter)
Projected from a reference pathway through KEGG orthologs, so not all of it need apply to this organism.

Genes
  secY (DF168_00566): Protein translocase subunit SecY [K03076]
  secE (DF168_00535): Protein translocase subunit SecE [K03073]
  secG (DF168_00883): Protein-export membrane protein SecG [K03075]
  secDF (DF168_02086): Protein translocase subunit SecDF [K12257]
  yajC (DF168_02087): Sec translocon accessory complex subunit YajC [K03210]
  yidC (DF168_02037): Membrane protein insertase YidC [K03217]
  secA (DF168_00524): Protein translocase subunit SecA [K03070; EC 7.4.2.8]
  ffh (DF168_00641): Signal recognition particle protein [K03106; EC 3.6.5.4]
  ftsY (DF168_00060): Signal recognition particle receptor FtsY [K03110]
  tatA (DF168_01506): Sec-independent protein translocase protein TatA [K03116]
  tatC2 (DF168_01821): Sec-independent protein translocase protein TatCy [K03118]
  lspA (DF168_00908): Lipoprotein signal peptidase [K03101; EC 3.4.23.36]

Name of this pathway: Protein export - Candidatus Moanibacter tarae
KEGG pathway mtar03060
Class: Genetic Information Processing > Folding, sorting and degradation

The protein export is the active transport of proteins from the cytoplasm to the exterior of the cell, or to the periplasmic compartment in Gram-negative bacteria. The sec dependent pathway is the general protein export system that transports newly synthesized proteins into or across the cell membrane. The translocation channel is formed from a conserved trimeric membrane protein complex, called the Sec61/SecY complex. The twin-arginine translocation (Tat) pathway is another protein transport system that transports folded proteins in bacteria, archaea, and chloroplasts. Many Tat systems comprise three functionally different membrane proteins, TatA, TatB, and TatC, but TatA and TatE seem to have overlapping functions, with TatA having by far the more important role.
